# Oxidative phosphorylation - Pollutimonas sp. M17
KEGG pathway poll00190
Organism: Pollutimonas sp. M17 (Prokaryotes > Bacteria > Betaproteobacteria > Pollutimonas)
Derived from the reference map by orthology, which does not show that the pathway is active here.
Class: Metabolism > Energy metabolism

Genes
* OEG81_12460: NADH-quinone oxidoreductase subunit
* OEG81_12455: NADH-quinone oxidoreductase subunit
* OEG81_12450: NADH-quinone oxidoreductase subunit

Modules complete in this genome
* Cytochrome c oxidase, cbb3-type (M00156)
* NADH:quinone oxidoreductase, prokaryotes (M00144)
* Succinate dehydrogenase, prokaryotes (M00149)
* Cytochrome bc1 complex respiratory unit (M00151)
* Cytochrome c oxidase, prokaryotes (M00155)
* F-type ATPase, prokaryotes and chloroplasts (M00157)
